A KEGG organism pathway
Organism: Shewanella pealeana (Prokaryotes > Bacteria > other Gammaproteobacteria > Shewanella)
Derived from the reference map by orthology, which does not show that the pathway is active here.

Reactions
  1-Hydroxymethylnaphthalene => 1-Naphthaldehyde. 1-Hydroxymethylnaphthalene + NAD+ <=> 1-Naphthaldehyde + NADH + H+ (R06917, EC 1.1.1.1). Catalysed by S-(hydroxymethyl)glutathione dehydrogenase / alcohol dehydrogenase: Spea_3021, Spea_0269; acetaldehyde dehydrogenase / alcohol dehydrogenase: Spea_2044; alcohol dehydrogenase: Spea_1152, Spea_4160.
  (2-Naphthyl)methanol => 2-Naphthaldehyde. (2-Naphthyl)methanol + NAD+ <=> 2-Naphthaldehyde + NADH + H+ (R06927, EC 1.1.1.1). Catalysed by S-(hydroxymethyl)glutathione dehydrogenase / alcohol dehydrogenase: Spea_3021, Spea_0269; acetaldehyde dehydrogenase / alcohol dehydrogenase: Spea_2044; alcohol dehydrogenase: Spea_1152, Spea_4160.

This pathway is Naphthalene degradation - Shewanella pealeana.
KEGG pathway spl00626
Class: Metabolism > Xenobiotics biodegradation and metabolism
